L-cysteine biosynthesis in Methylorubrum rhodinum

Class: Amino-acid biosynthesis. Proteins placed by automatic annotation (unreviewed entries).

Sub-pathway: L-cysteine from L-serine
Step 1 of 2: serine O-acetyltransferase (EC 2.3.1.30). Genes: HNR00_002508 (A0A840ZIE2), HNR00_004689 (A0A840ZSY6)
  L-serine + acetyl-CoA = O-acetyl-L-serine + CoA [RHEA:24560]
